# Fluorobenzoate degradation - Bordetella parapertussis 12822
KEGG pathway bpa00364
Organism: Bordetella parapertussis 12822 (Prokaryotes > Bacteria > Betaproteobacteria > Bordetella)
Derived from the reference map by orthology, which does not show that the pathway is active here.
Class: Metabolism > Xenobiotics biodegradation and metabolism

[Reactions]
- 5-Fluoromuconolactone => 2-Maleylacetate. 5-Fluoromuconolactone + H2O <=> 2-Maleylacetate + Hydrofluoric acid (R08120, EC 3.1.1.45). Catalysed by carboxymethylenebutenolidase: BPP2783.
- 4-Fluoromuconolactone => 2-Maleylacetate. 4-Fluoromuconolactone + H2O <=> 2-Maleylacetate + Hydrofluoric acid (R08121, EC 3.1.1.45). Catalysed by carboxymethylenebutenolidase: BPP2783.
